One subsystem of 753.27 (emmamglass/PATHGENN), a genome-scale metabolic model of Pasteurella canis: 9 reactions and 20 genes.
The model file names no subsystems; reactions are grouped by the subsystem or pathway that their identifiers have in BiGG, VMH, KEGG or MetaCyc, so a group may be only a fragment of its pathway.
The model names genes by KEGG entries, such as pmu:PM0573. These are probably homologs, not this organism's own genes.

1. Hydrogen selenide:NADP+ oxidoreductase, EC 1.8.1.-, 1.8.1.9
   Selenite + 3 NADPH + 4 H+ <=> Selenide + 3 H2O + 3 NADP  (cytosol)
   Genes: pmu:PM0573 or halr:EFA46_010485 or mhad:B586_16720 or tfa:BW733_11380 or hlr:HALLA_16110

2. Selenide,Water Dikinase, EC 2.7.9.3
   H2O + ATP + Selenide <=> Selenophosphate + Phosphate + AMP + H+  (cytosol)
   Genes: pmv:PMCN06_0860

3. Selenocysteine synthase, EC 2.9.1.1
   L-Seryl-tRNA(Sec) + Selenophosphate <=> L-Selenocysteinyl-tRNA(Sec) + Phosphate + 2 H+  (cytosol)
   Genes: pdag:4362423_01924

4. methaneselenol:NADP+ oxidoreductase, EC 1.8.1.9
   Methylselenic acid + 2 NADPH + 3 H+ <=> Methaneselenol + 2 H2O + 2 NADP  (cytosol)
   Genes: pmu:PM0573 or halr:EFA46_010485 or mhad:B586_16720 or tfa:BW733_11380 or hlr:HALLA_16110

5. Selenomethionine methanethiol-lyase (deaminating), EC 4.4.1.1, 4.4.1.11
   Selenomethionine + H2O <=> Methaneselenol + NH3 + 2-Oxobutyrate  (cytosol)
   Genes: cbi:CLJ_B0032

6. O-phosphorylhomoserine phosphate-lyase (adding selenocysteine), EC 2.5.1.48
   Selenocysteine + O-Phosphorylhomoserine <=> Phosphate + Selenocystathionine  (cytosol)
   Genes: pdag:4362423_01287

7. Selenocystathionine L-homocysteine-lyase (deaminating), EC 4.4.1.8
   Selenocystathionine + H2O <=> Selenohomocysteine + NH3 + Pyruvate  (cytosol)
   Genes: pmp:Pmu_08750

8. 5-methyltetrahydropteroyltri-L-glutamate:L-selenohomocysteine Se-methyltransferase, EC 2.1.1.13, 2.1.1.14
   5-Methyltetrahydropteroyltri-L-glutamate + Selenohomocysteine <=> Tetrahydropteroyltri-L-glutamate + Selenomethionine  (cytosol)
   Genes: daa:AKL17_2636 or pmu:PM0420 or pdag:4362423_00418

9. ATP:selenate adenylyltransferase, EC 2.7.7.4
   Selenate + ATP <=> PPi + Adenylylselenate  (cytosol)
   Genes: lug:FPZ22_04235 or cur:cu1742 or trb:HB776_07385 or ehd:ERCIPSTX3056_607 or bju:BJ6T_83700 or ksc:CD178_02331 or gbm:Gbem_1629

Genes: pmp:Pmu_08750, pmu:PM0573, halr:EFA46_010485, mhad:B586_16720, tfa:BW733_11380, hlr:HALLA_16110, daa:AKL17_2636, pmu:PM0420, pdag:4362423_00418, pdag:4362423_01287, lug:FPZ22_04235, cur:cu1742, trb:HB776_07385, ehd:ERCIPSTX3056_607, bju:BJ6T_83700, ksc:CD178_02331, gbm:Gbem_1629, pmv:PMCN06_0860, pdag:4362423_01924, cbi:CLJ_B0032

Subsystem: Selenocompound metabolism